Caffeine metabolism - Anopheles gambiae (malaria mosquito)
KEGG pathway aga00232
Organism: Anopheles gambiae (malaria mosquito) (Eukaryotes > Animals > Insects > Diptera)
Derived from the reference map by orthology, which does not show that the pathway is active here.
Class: Metabolism > Biosynthesis of other secondary metabolites

[Reactions]
- 1-Methylxanthine => 1-Methyluric acid. 1-Methylxanthine + H2O + Oxygen <=> 1-Methyluric acid + Hydrogen peroxide (R07942, EC 1.17.3.2). Catalysed by xanthine dehydrogenase/oxidase: 1276323, 1276324, 5667145, 1278041, 5667369, 1276887, 5667147, 5667133, 133393323.
- 1,3,7-Trimethyluric acid => 3,6,8-Trimethylallantoin. 1,3,7-Trimethyluric acid + Oxygen + 2 H2O <=> 3,6,8-Trimethylallantoin + CO2 + Hydrogen peroxide (R07981, EC 1.7.3.3). Catalysed by urate oxidase: Uro (1277530).
- 1,7-Dimethylxanthine => 1,7-Dimethyluric acid. 1,7-Dimethylxanthine + Oxygen + H2O <=> 1,7-Dimethyluric acid + Hydrogen peroxide (R07977, EC 1.17.3.2). Catalysed by xanthine dehydrogenase/oxidase: 1276323, 1276324, 5667145, 1278041, 5667369, 1276887, 5667147, 5667133, 133393323.
- Theobromine => 3,7-Dimethyluric acid. Theobromine + H2O + Oxygen <=> 3,7-Dimethyluric acid + Hydrogen peroxide (R07978, EC 1.17.3.2). Catalysed by xanthine dehydrogenase/oxidase: 1276323, 1276324, 5667145, 1278041, 5667369, 1276887, 5667147, 5667133, 133393323.
- 7-Methylxanthine => 7-Methyluric acid. 7-Methylxanthine + Oxygen + H2O <=> 7-Methyluric acid + Hydrogen peroxide (R07979, EC 1.17.3.2). Catalysed by xanthine dehydrogenase/oxidase: 1276323, 1276324, 5667145, 1278041, 5667369, 1276887, 5667147, 5667133, 133393323.
